Organism: Ferroacidibacillus organovorans. Proteins placed by automatic annotation (unreviewed entries).

Sub-pathway: glycine from L-serine
Step 1 of 1: glycine hydroxymethyltransferase (EC 2.1.2.1). Genes: glyA (ATW55_14160, A0A101XPZ6), glyA (B2M26_05070, A0A1V4EVV7)
  (6R)-5,10-methylene-5,6,7,8-tetrahydrofolate + glycine + H2O = (6S)-5,6,7,8-tetrahydrofolate + L-serine [RHEA:15481]

Pathway: glycine biosynthesis (amino-acid biosynthesis) in Ferroacidibacillus organovorans.
